A KEGG organism pathway
Organism: Dermabacter hominis (Prokaryotes > Bacteria > Actinomycetota > Dermabacter)
The steps and any description are KEGG's general ones. This genome's genes are matched to them by orthology.

[Reaction sequence 1]
(1) Pyruvate + Thiamin diphosphate => 2-(alpha-Hydroxyethyl)thiamine diphosphate. Pyruvate + Thiamin diphosphate <=> 2-(alpha-Hydroxyethyl)thiamine diphosphate + CO2 (R00014, EC 1.2.4.1). Catalysed by pyruvate dehydrogenase E1 component: aceE (CYJ49_001000).
(2) 2-(alpha-Hydroxyethyl)thiamine diphosphate + Enzyme N6-(lipoyl)lysine <=> [Dihydrolipoyllysine-residue acetyltransferase] S-acetyldihydrolipoyllysine + Thiamin diphosphate (R03270, EC 1.2.4.1). Catalysed by pyruvate dehydrogenase E1 component: aceE.
(3) [Dihydrolipoyllysine-residue acetyltransferase] S-acetyldihydrolipoyllysine => Acetyl-CoA + Enzyme N6-(dihydrolipoyl)lysine. Acetyl-CoA + Enzyme N6-(dihydrolipoyl)lysine <=> CoA + [Dihydrolipoyllysine-residue acetyltransferase] S-acetyldihydrolipoyllysine (R02569, EC 2.3.1.12). Catalysed by pyruvate dehydrogenase E2 component (dihydrolipoyllysine-residue acetyltransferase): sucB (CYJ49_000890).
* Alternative to steps 1-3: Pyruvate => Acetyl-CoA. Pyruvate + CoA + NAD+ <=> Acetyl-CoA + CO2 + NADH + H+ (R00209, EC 1.2.1.104). Catalysed by pyruvate dehydrogenase E1 component: aceE; dihydrolipoyl dehydrogenase: lpdA (CYJ49_000885); pyruvate dehydrogenase E2 component (dihydrolipoyllysine-residue acetyltransferase): sucB.
(4) Enzyme N6-(dihydrolipoyl)lysine <=> Enzyme N6-(lipoyl)lysine. Enzyme N6-(dihydrolipoyl)lysine + NAD+ <=> Enzyme N6-(lipoyl)lysine + NADH + H+ (R07618, EC 1.8.1.4). Catalysed by dihydrolipoyl dehydrogenase: lpdA.

[Reaction sequence 2]
(1) Octanoyl-[acp] => [Lipoyl-carrier protein E2]-N6-octanoyl-L-lysine. Octanoyl-[acp] + Lipoyl-carrier protein E2 <=> [Lipoyl-carrier protein E2]-N6-octanoyl-L-lysine + Acyl-carrier protein (R12427, EC 2.3.1.181). Catalysed by lipoyl(octanoyl) transferase: lipB (CYJ49_000900).
(2) [Lipoyl-carrier protein E2]-N6-octanoyl-L-lysine => Enzyme N6-(dihydrolipoyl)lysine. [Lipoyl-carrier protein E2]-N6-octanoyl-L-lysine + [Fe-S] cluster scaffold protein carrying a [4Fe-4S]2+ cluster + 2 S-Adenosyl-L-methionine + 2 Reduced [2Fe-2S] ferredoxin + 8 H+ <=> Enzyme N6-(dihydrolipoyl)lysine + [Fe-S] cluster scaffold protein + 2 Hydrogen sulfide + 4 Fe2+ + 2 L-Methionine + 2 5'-Deoxyadenosine + 2 Oxidized [2Fe-2S] ferredoxin (R12423, EC 2.8.1.8). Catalysed by lipoyl synthase: lipA (CYJ49_000905).
(3) From the substrate of step 1: Octanoyl-[acp] => [Glycine cleavage system H]-N6-octanoyl-L-lysine. Octanoyl-[acp] + Glycine cleavage system H <=> [Glycine cleavage system H]-N6-octanoyl-L-lysine + Acyl-carrier protein (R12428, EC 2.3.1.181). Catalysed by lipoyl(octanoyl) transferase: lipB.
(4) [Glycine cleavage system H]-N6-octanoyl-L-lysine => Dihydrolipoylprotein. [Glycine cleavage system H]-N6-octanoyl-L-lysine + [Fe-S] cluster scaffold protein carrying a [4Fe-4S]2+ cluster + 2 S-Adenosyl-L-methionine + 2 Reduced [2Fe-2S] ferredoxin + 8 H+ <=> Dihydrolipoylprotein + [Fe-S] cluster scaffold protein + 2 Hydrogen sulfide + 4 Fe2+ + 2 L-Methionine + 2 5'-Deoxyadenosine + 2 Oxidized [2Fe-2S] ferredoxin (R12424, EC 2.8.1.8). Catalysed by lipoyl synthase: lipA.

[Reaction sequence 3 (genes listed for only part of it)]
(1) Glycine + Lipoylprotein <=> [Protein]-S8-aminomethyldihydrolipoyllysine + CO2 (R03425, EC 1.4.4.2). Catalysed by glycine cleavage system P protein (glycine dehydrogenase): gcvP (CYJ49_002000).
(2) [Protein]-S8-aminomethyldihydrolipoyllysine + Tetrahydrofolate <=> Dihydrolipoylprotein + 5,10-Methylenetetrahydrofolate + Ammonia. Reaction R04125. No gene is listed for this step.
(3) Dihydrolipoylprotein <=> Lipoylprotein. Dihydrolipoylprotein + NAD+ <=> Lipoylprotein + NADH + H+ (R03815, EC 1.8.1.4). Catalysed by dihydrolipoyl dehydrogenase: lpdA.
(4) From the substrate of step 2: Glycine + Tetrahydrofolate => Ammonia + 5,10-Methylenetetrahydrofolate. Glycine + Tetrahydrofolate + NAD+ <=> 5,10-Methylenetetrahydrofolate + Ammonia + CO2 + NADH + H+ (R01221, EC 1.4.1.27). Catalysed by glycine cleavage system P protein (glycine dehydrogenase): gcvP; dihydrolipoyl dehydrogenase: lpdA; glycine cleavage system H protein: gcvH (CYJ49_002005).

[Further reactions]
* Links Enzyme N6-(dihydrolipoyl)lysine + 2-Methylpropanoyl-CoA and [Dihydrolipoyllysine-residue (2-methylpropanoyl)transferase] S-(2-methylpropanoyl)dihydrolipoyllysine. 2-Methylpropanoyl-CoA + Enzyme N6-(dihydrolipoyl)lysine <=> CoA + [Dihydrolipoyllysine-residue (2-methylpropanoyl)transferase] S-(2-methylpropanoyl)dihydrolipoyllysine (R02662, EC 2.3.1.168). Catalysed by 2-oxoisovalerate dehydrogenase E2 component (dihydrolipoyl transacylase): CYJ49_007500.
* Links Enzyme N6-(dihydrolipoyl)lysine + (S)-2-Methylbutanoyl-CoA and [Dihydrolipoyllysine-residue (2-methylpropanoyl)transferase] S-(2-methylbutanoyl)dihydrolipoyllysine. (S)-2-Methylbutanoyl-CoA + Enzyme N6-(dihydrolipoyl)lysine <=> CoA + [Dihydrolipoyllysine-residue (2-methylpropanoyl)transferase] S-(2-methylbutanoyl)dihydrolipoyllysine (R03174, EC 2.3.1.168). Catalysed by 2-oxoisovalerate dehydrogenase E2 component (dihydrolipoyl transacylase): CYJ49_007500.
* Links Enzyme N6-(dihydrolipoyl)lysine + 3-Methylbutanoyl-CoA and [Dihydrolipoyllysine-residue (2-methylpropanoyl)transferase] S-(3-methylbutanoyl)dihydrolipoyllysine. 3-Methylbutanoyl-CoA + Enzyme N6-(dihydrolipoyl)lysine <=> CoA + [Dihydrolipoyllysine-residue (2-methylpropanoyl)transferase] S-(3-methylbutanoyl)dihydrolipoyllysine (R04097, EC 2.3.1.168). Catalysed by 2-oxoisovalerate dehydrogenase E2 component (dihydrolipoyl transacylase): CYJ49_007500.
* 2-Oxoglutarate + Thiamin diphosphate => 3-Carboxy-1-hydroxypropyl-ThPP. 2-Oxoglutarate + Thiamin diphosphate <=> 3-Carboxy-1-hydroxypropyl-ThPP + CO2 (R00621, EC 1.2.4.2). Catalysed by multifunctional 2-oxoglutarate metabolism enzyme: CYJ49_009615.
* 3-Carboxy-1-hydroxypropyl-ThPP + Enzyme N6-(lipoyl)lysine <=> [Dihydrolipoyllysine-residue succinyltransferase] S-succinyldihydrolipoyllysine + Thiamin diphosphate (R03316, EC 1.2.4.2). Catalysed by multifunctional 2-oxoglutarate metabolism enzyme: CYJ49_009615.
* Links Thiamin diphosphate + 3-Methyl-2-oxobutanoic acid and 2-Methyl-1-hydroxypropyl-ThPP. 3-Methyl-2-oxobutanoic acid + Thiamin diphosphate <=> 2-Methyl-1-hydroxypropyl-ThPP + CO2 (R07599, EC 1.2.4.4). Catalysed by 2-oxoisovalerate dehydrogenase E1 component subunit alpha: CYJ49_007490; 2-oxoisovalerate dehydrogenase E1 component subunit beta: CYJ49_007495.
* Links 2-Methyl-1-hydroxypropyl-ThPP + Enzyme N6-(lipoyl)lysine and Thiamin diphosphate + [Dihydrolipoyllysine-residue (2-methylpropanoyl)transferase] S-(2-methylpropanoyl)dihydrolipoyllysine. 2-Methyl-1-hydroxypropyl-ThPP + Enzyme N6-(lipoyl)lysine <=> [Dihydrolipoyllysine-residue (2-methylpropanoyl)transferase] S-(2-methylpropanoyl)dihydrolipoyllysine + Thiamin diphosphate (R07600, EC 1.2.4.4). Catalysed by 2-oxoisovalerate dehydrogenase E1 component subunit alpha: CYJ49_007490; 2-oxoisovalerate dehydrogenase E1 component subunit beta: CYJ49_007495.
* Links Thiamin diphosphate + 4-Methyl-2-oxopentanoate and 3-Methyl-1-hydroxybutyl-ThPP. 4-Methyl-2-oxopentanoate + Thiamin diphosphate <=> 3-Methyl-1-hydroxybutyl-ThPP + CO2 (R07601, EC 1.2.4.4). Catalysed by 2-oxoisovalerate dehydrogenase E1 component subunit alpha: CYJ49_007490; 2-oxoisovalerate dehydrogenase E1 component subunit beta: CYJ49_007495.
* Links 3-Methyl-1-hydroxybutyl-ThPP + Enzyme N6-(lipoyl)lysine and Thiamin diphosphate + [Dihydrolipoyllysine-residue (2-methylpropanoyl)transferase] S-(3-methylbutanoyl)dihydrolipoyllysine. 3-Methyl-1-hydroxybutyl-ThPP + Enzyme N6-(lipoyl)lysine <=> [Dihydrolipoyllysine-residue (2-methylpropanoyl)transferase] S-(3-methylbutanoyl)dihydrolipoyllysine + Thiamin diphosphate (R07602, EC 1.2.4.4). Catalysed by 2-oxoisovalerate dehydrogenase E1 component subunit alpha: CYJ49_007490; 2-oxoisovalerate dehydrogenase E1 component subunit beta: CYJ49_007495.
* Links Thiamin diphosphate + (S)-3-Methyl-2-oxopentanoic acid and 2-Methyl-1-hydroxybutyl-ThPP. (S)-3-Methyl-2-oxopentanoic acid + Thiamin diphosphate <=> 2-Methyl-1-hydroxybutyl-ThPP + CO2 (R07603, EC 1.2.4.4). Catalysed by 2-oxoisovalerate dehydrogenase E1 component subunit alpha: CYJ49_007490; 2-oxoisovalerate dehydrogenase E1 component subunit beta: CYJ49_007495.
* Links 2-Methyl-1-hydroxybutyl-ThPP + Enzyme N6-(lipoyl)lysine and Thiamin diphosphate + [Dihydrolipoyllysine-residue (2-methylpropanoyl)transferase] S-(2-methylbutanoyl)dihydrolipoyllysine. 2-Methyl-1-hydroxybutyl-ThPP + Enzyme N6-(lipoyl)lysine <=> [Dihydrolipoyllysine-residue (2-methylpropanoyl)transferase] S-(2-methylbutanoyl)dihydrolipoyllysine + Thiamin diphosphate (R07604, EC 1.2.4.4). Catalysed by 2-oxoisovalerate dehydrogenase E1 component subunit alpha: CYJ49_007490; 2-oxoisovalerate dehydrogenase E1 component subunit beta: CYJ49_007495.
* [Dihydrolipoyllysine-residue succinyltransferase] S-succinyldihydrolipoyllysine => Succinyl-CoA + Enzyme N6-(dihydrolipoyl)lysine. Succinyl-CoA + Enzyme N6-(dihydrolipoyl)lysine <=> CoA + [Dihydrolipoyllysine-residue succinyltransferase] S-succinyldihydrolipoyllysine (R02570, EC 2.3.1.61). Catalysed by multifunctional 2-oxoglutarate metabolism enzyme: CYJ49_009615.

This pathway is Lipoic acid metabolism - Dermabacter hominis.
KEGG pathway dhm00785
Class: Metabolism > Metabolism of cofactors and vitamins

[Modules complete in this genome]
* Pyruvate oxidation, pyruvate => acetyl-CoA (M00307)
* Lipoic acid biosynthesis, plants and bacteria, octanoyl-ACP => dihydrolipoyl-E2/H (M00881)
